Organism: Gossypium hirsutum
Source: MapMan bin assignment (PLAZA 5.0)

Genes assigned to this bin (6):
Gohir.D13G023500, Gohir.A10G207200, Gohir.D05G297300, Gohir.A13G024600, Gohir.A05G297400, Gohir.D10G215300

MapMan bin: Chromatin organisation > post-translational histone modification > histone deacetylation > HD1 histone deacetylase family > class-I histone deacetylase activities > HDA9-PWR deacetylation complex > component PWR
Identifier: 12.3.2.1.1.1.2
Parent bin: Chromatin organisation > post-translational histone modification > histone deacetylation > HD1 histone deacetylase family > class-I histone deacetylase activities > HDA9-PWR deacetylation complex
